Nucleotide Metabolism in Oceanobacillus oncorhynchi Oc5
Subsystem of EMBL GEMs Oceanobacillus oncorhynchi Oc5, a genome-scale metabolic model of Oceanobacillus oncorhynchi Oc5. It holds 3 reactions and 3 genes.
The model file names no subsystems; reactions are grouped by the subsystem or pathway that their identifiers have in BiGG, VMH, KEGG or MetaCyc, so a group may be only a fragment of its pathway.

1. Adenylate kinase (Inorganic triphosphate) (ADK2), EC 2.7.4.3
   AMP + Inorganic triphosphate <=> ADP + Diphosphate  (cytosol)
   Genes: WP_042530822.1

2. CMP deaminase (CMPDAi), EC 3.5.4.12
   CMP + H+ + H2O => Ammonium + UMP  (cytosol)
   Genes: WP_042534861.1

3. CTP synthase  NH3 (CTPS1), EC 6.3.4.2
   ATP + Ammonium + UTP => ADP + CTP + 2 H+ + Phosphate  (cytosol)
   Genes: WP_042529456.1